# Coenzyme metabolism > tetrahydrofolate metabolism > p-aminobenzoate biosynthesis

Organism: Punica granatum
Source: MapMan bin assignment (PLAZA 5.0)

Coenzyme metabolism > tetrahydrofolate metabolism > p-aminobenzoate biosynthesis > aminodeoxychorismate synthase (1):
PGR142G2437

Coenzyme metabolism > tetrahydrofolate metabolism > p-aminobenzoate biosynthesis > aminodeoxychorismate lyase (2):
- PGR044G1242
- PGR083G2297

Identifier: 7.5.1
Parent bin: Coenzyme metabolism > tetrahydrofolate metabolism
Child terms with annotated genes: Coenzyme metabolism > tetrahydrofolate metabolism > p-aminobenzoate biosynthesis > aminodeoxychorismate synthase (1); Coenzyme metabolism > tetrahydrofolate metabolism > p-aminobenzoate biosynthesis > aminodeoxychorismate lyase (2)
